Pathway: Arrhythmogenic right ventricular cardiomyopathy - Prionailurus viverrinus (fishing cat)
KEGG pathway pviv05412
Organism: Prionailurus viverrinus (fishing cat) (Eukaryotes > Animals > Mammals > Carnivora)
Genes are placed on KEGG's reference pathway by orthology. The organism may not use every step.
Class: Human Diseases > Cardiovascular disease

Arrhythmogenic right ventricular cardiomyopathy (ARVC) is an inherited heart muscle disease that may result in arrhythmia, heart failure, and sudden death. The hallmark pathological findings are progressive myocyte loss and fibrofatty replacement, with a predilection for the right ventricle. A number of genetic studies have identified mutations in various components of the cardiac desmosome that have important roles in the pathogenesis of ARVC. Disruption of desmosomal function by defective proteins might lead to death of myocytes under mechanical stress. The myocardial injury may be accompanied by inflammation. Since regeneration of cardiac myocytes is limited, repair by fibrofatty replacement occurs. Several studies have implicated that desmosome dysfunction results in the delocalization and nuclear translocation of plakoglobin. As a result, competition between plakoglobin and beta-catenin will lead to the inhibition of Wnt/beta-catenin signaling, resulting in a shift from a myocyte fate towards an adipocyte fate of cells. The ryanodine receptor plays a crucial part in electromechanical coupling by control of release of calcium from the sarcoplasmic reticulum into the cytosol. Therefore, defects in this receptor could result in an imbalance of calcium homeostasis that might trigger cell death.

## Interactions and regulation (reference wiring, genes placed by orthology)
- LAMA1/LAMA2 binds DAG1.
- DAG1 binds DAG1.
- SSPN binds the complex of SGCD + SGCG/SGCZ + SGCB + SGCA/SGCE.
- The complex of SGCD + SGCG/SGCZ + SGCB + SGCA/SGCE binds DAG1.
- DMD binds DAG1.
- CAV3 binds NOS1.
- NOS1 binds the complex of SNTA1/SNTB2/SNTB1 + DTNA + DMD.
- Calcium cation activates RYR2.
- CDH2 binds CDH2.
- CTNNB1 activates TCF7 group (TCF7, TCF7L1, TCF7L2, LEF1).
- JUP activates TCF7 group.
- DSC2 has lost its interaction with DSC2.
- DSG2 has lost its interaction with DSG2.
- DSC2 has lost its interaction with DSG2.
- GJA1/125157228 [GJA1] binds GJA1/125157228 [GJA1].
- DSG2 has lost its interaction with DSC2.

## Genes
- CTNNB1 (125174795): catenin beta-1 [K02105]
- TCF7 (125154231): transcription factor 7 isoform X1 [K02620]
- TCF7L1 (125162247): transcription factor 7-like 1 isoform X1 [K04490]
- TCF7L2 (125147670): transcription factor 7-like 2 isoform X1 [K04491]
- LEF1 (125163472): lymphoid enhancer-binding factor 1 isoform X1 [K04492]
- CACNA1C (125170417): voltage-dependent L-type calcium channel subunit alpha-1C isoform X1 [K04850]
- CACNA1D (125160941): voltage-dependent L-type calcium channel subunit alpha-1D isoform X1 [K04851]
- CACNA1F (125157244): voltage-dependent L-type calcium channel subunit alpha-1F isoform X1 [K04853]
- CACNA1S (125155193): voltage-dependent L-type calcium channel subunit alpha-1S [K04857]
- CACNA2D1 (125160370): voltage-dependent calcium channel alpha-2/delta-1 [K04858]
- CACNA2D2 (125160829): voltage-dependent calcium channel alpha-2/delta-2 [K04859]
- CACNA2D3 (125161111): voltage-dependent calcium channel alpha-2/delta-3 [K04860]
- CACNA2D4 (125170305): voltage-dependent calcium channel alpha-2/delta-4 [K04861]
- CACNB1 (125158531): voltage-dependent calcium channel beta-1 [K04862]
- CACNB2 (125169587): voltage-dependent calcium channel beta-2 [K04863]
- CACNB4 (125171985): voltage-dependent calcium channel beta-4 [K04865]
- CACNG1 (125152214): voltage-dependent calcium channel gamma-1 [K04866]
- CACNG2 (125169886): voltage-dependent calcium channel gamma-2 [K04867]
- CACNG3 (125154518): voltage-dependent calcium channel gamma-3 [K04868]
- CACNG4 (125151133): voltage-dependent calcium channel gamma-4 [K04869]
- CACNG5 (125151899): voltage-dependent calcium channel gamma-5 [K04870]
- CACNG6 (125153348): voltage-dependent calcium channel gamma-6 [K04871]
- CACNG7 (125153071): voltage-dependent calcium channel gamma-7 [K04872]
- CACNG8 (125153367): voltage-dependent calcium channel gamma-8 [K04873]
- RYR2 (125147556): ryanodine receptor 2 [K04962]
- LAMA1 (125148766): laminin subunit alpha-1 isoform X1 [K05637]
- LAMA2 (125165961): laminin subunit alpha-2 isoform X1 [K05637]
- CTNNA3 (125148366): catenin alpha-3 [K05691]
- CTNNA1 (125161128): catenin alpha-1 isoform X1 [K05691]
- CTNNA2 (125162776): catenin alpha-2 isoform X1 [K05691]
- ACTG1 (125151565): actin, cytoplasmic 2 [K05692]
- ACTB (125154076): actin, cytoplasmic 1 [K05692]
- ITGB1 (125170118): integrin beta-1 [K05719]
- SLC8A2 (125152384): sodium/calcium exchanger 2 isoform X1 [K05849]
- SLC8A1 (125162228): sodium/calcium exchanger 1 isoform X1 [K05849]
- SLC8A3 (125168304): sodium/calcium exchanger 3 isoform X1 [K05849]
- ATP2A2 (125149276): sarcoplasmic/endoplasmic reticulum calcium ATPase 2 isoform X1 [K05853; EC 7.2.2.10]
- ATP2A3 (125151497): sarcoplasmic/endoplasmic reticulum calcium ATPase 3 isoform X1 [K05853; EC 7.2.2.10]
- ATP2A1 (125154061): sarcoplasmic/endoplasmic reticulum calcium ATPase 1 isoform X1 [K05853; EC 7.2.2.10]
- DAG1 (125160559): dystroglycan 1 [K06265]
- ITGA2B (125158705): integrin alpha-IIb isoform X1 [K06476]
- ITGA1 (125148667): integrin alpha-1 isoform X1 [K06480]
- ITGA2 (125172671): integrin alpha-2 isoform X1 [K06481]
- ITGA3 (125158524): integrin alpha-3 [K06482]
- ITGA4 (125172067): integrin alpha-4 isoform X1 [K06483]
- ITGA5 (125170000): integrin alpha-5 [K06484]
- ITGA6 (125171916): integrin alpha-6 isoform X1 [K06485]
- ITGAV (125172290): integrin alpha-V isoform X1 [K06487]
- ITGB3 (125152049): integrin beta-3 [K06493]
- ITGB4 (125151589): integrin beta-4 isoform X1 [K06525]
- ITGA7 (125170187): integrin alpha-7 isoform X1 [K06583]
- ITGA8 (125171108): integrin alpha-8 [K06584]
- ITGA9 (125174963): integrin alpha-9 isoform X1 [K06585]
- ITGA10 (125173824): integrin alpha-10 isoform X1 [K06586]
- ITGA11 (125167533): integrin alpha-11 [K06587]
- ITGB5 (125174964): integrin beta-5 [K06588]
- ITGB6 (125173514): integrin beta-6 [K06589]
- ITGB7 (125169707): integrin beta-7 [K06590]
- ITGB8 (125160558): integrin beta-8 [K06591]
- CDH2 (125149546): cadherin-2 isoform X1 [K06736]
- 125157228: gap junction alpha-1 protein-like [K07372]
- GJA1 (125166657): gap junction alpha-1 protein [K07372]
- DSG2 (125149434): LOW QUALITY PROTEIN: desmoglein-2 [K07597]
- DSC2 (125149640): desmocollin-2 isoform X1 [K07601]
- DES (125172396): desmin [K07610]
- JUP (125158619): junction plakoglobin [K10056]
- DMD (125156900): dystrophin [K10366]
- DSP (125166298): desmoplakin isoform X1 [K10381]
- SGCD (125174400): delta-sarcoglycan [K12563]
- SGCG (125168736): gamma-sarcoglycan [K12564]
- SGCA (125158679): alpha-sarcoglycan [K12565]
- SGCB (125164217): beta-sarcoglycan [K12566]
- EMD (125159271): emerin [K12569]
- LMNA (125154941): lamin A/C [K12641]
- PKP2 (125171207): plakophilin 2 [K12642]
- CAV3 (125160428): caveolin-3 [K12959]
- NOS1 (125149674): nitric-oxide synthase, brain [K13240; EC 1.14.13.39]
- ACTN3 (125146599): alpha-actinin-3 [K21073]
- ACTN2 (125147703): alpha-actinin-2 isoform X1 [K21073]
- SSPN (125171044): sarcospan [K22194]
- SNTA1 (125162774): alpha-syntrophin [K24063]
- SNTB2 (125153053): beta-syntrophin [K24064]
- SNTB1 (125156312): beta-syntrophin [K24064]
- DTNA (125149383): dystrobrevin alpha [K26998]
- SGCE (125161153): epsilon-sarcoglycan [K27061]
- SGCZ (125163990): zeta-sarcoglycan [K27062]
